# Protein biosynthesis > organelle machinery > plastidial ribosome > small ribosomal subunit proteome > component psRPS10

Organism: Punica granatum
Source: MapMan bin assignment (PLAZA 5.0)

Genes assigned to this bin (1):
- PGR031G1774

Identifier: 17.7.2.2.10
Parent bin: Protein biosynthesis > organelle machinery > plastidial ribosome > small ribosomal subunit proteome
